Peptidoglycan recycling in Acinetobacter baumannii

Class: Cell wall biogenesis. Proteins placed by automatic annotation (unreviewed entries).

Member: anhydro-N-acetylmuramic acid kinase (EC 2.7.1.170). Genes: anmK (ABUW_0013, A0A0D5YD01)
  1,6-anhydro-N-acetyl-beta-muramate + ATP + H2O = N-acetyl-D-muramate 6-phosphate + ADP + H(+) [RHEA:24952]
Member: UDP-N-acetylmuramate L-alanyl-gamma-D-glutamyl-meso-2,6-diaminoheptanedioate ligase (EC 6.3.2.45). Genes: mpl (ABUW_3888, A0A0D5YNU8)
  UDP-N-acetyl-alpha-D-muramate + L-alanyl-gamma-D-glutamyl-meso-2,6-diaminopimelate + ATP = UDP-N-acetyl-alpha-D-muramoyl-L-alanyl-gamma-D-glutamyl-meso-2,6-diaminopimelate + ADP + phosphate + H(+) [RHEA:29563]
Other members. Genes: nagZ (ABUW_3386, A0A0D5YLK3)
